# Lipid metabolism > galactolipid and sulfolipid biosynthesis > UDP-sulfoquinovose:DAG sulfoquinovosyltransferase

Organism: Oryza alta
Source: MapMan bin assignment (PLAZA 5.0)

Genes assigned to this bin (6):
- GWHGAZTO001670
- GWHGAZTO023241
- GWHGAZTO041280
- GWHGAZTO041642
- GWHGAZTO053230
- GWHGAZTO089370

Identifier: 5.3.7
Parent bin: Lipid metabolism > galactolipid and sulfolipid biosynthesis
